Protein homeostasis > ubiquitin-proteasome system > ubiquitin-fold protein deconjugation > RUB deconjugation > COP9 signalosome complex > component CSN6
Beta vulgaris, MapMan bin assignment (PLAZA 5.0)

Identifier: 19.2.3.3.1.6
Parent bin: Protein homeostasis > ubiquitin-proteasome system > ubiquitin-fold protein deconjugation > RUB deconjugation > COP9 signalosome complex

Genes assigned to this bin (1):
- EL10Ac8g20543
